Glycerophospholipid metabolism in Macrococcus hajekii

Class: Membrane lipid metabolism. Proteins placed by automatic annotation (unreviewed entries).

Member: glycerol-3-phosphate dehydrogenase [NAD(P)(+)] (EC 1.1.1.94); glycerol-3-phosphate dehydrogenase (NAD(+)) (EC 1.1.1.8). Genes: gpsA (ERX37_02505, A0A4R6BMM4)
  sn-glycerol 3-phosphate + NAD(+) = dihydroxyacetone phosphate + NADH + H(+) [RHEA:11092]
  sn-glycerol 3-phosphate + NADP(+) = dihydroxyacetone phosphate + NADPH + H(+) [RHEA:11096]
Member: heptaprenylglyceryl phosphate synthase (EC 2.5.1.n9). Genes: pcrB (ERX37_09390, A0A4R6BIC6)
  sn-glycerol 1-phosphate + all-trans-heptaprenyl diphosphate = 3-heptaprenyl-sn-glycero-1-phosphate + diphosphate [RHEA:33495]
